Pyridoxal 5'-phosphate salvage in Oikopleura dioica

Class: Cofactor metabolism. Proteins placed by automatic annotation (unreviewed entries).

Sub-pathway: pyridoxal 5'-phosphate from pyridoxal
Step 1 of 1: pyridoxal kinase (EC 2.7.1.35). Genes: GSOID_T00011024001 (E4XHP3)
  pyridoxal + ATP = pyridoxal 5'-phosphate + ADP + H(+) [RHEA:10224]
  pyridoxamine + ATP = pyridoxamine 5'-phosphate + ADP + H(+) [RHEA:25104]
  pyridoxine + ATP = pyridoxine 5'-phosphate + ADP + H(+) [RHEA:25108]

Not placed at a step:
Other members. Genes: GSOID_T00016349001 (E4Y2F3)
